Glutathione metabolism in Miscanthus lutarioriparius

Class: Sulfur metabolism. Proteins placed by automatic annotation (unreviewed entries).

Member: glutathione gamma-glutamate hydrolase (EC 3.4.19.13); gamma-glutamyltransferase (EC 2.3.2.2). Genes: NCGR_LOCUS46795 (A0A811QYX4)
  glutathione + H2O = L-cysteinylglycine + L-glutamate [RHEA:28807]
  an N-terminal (5-L-glutamyl)-[peptide] + an alpha-amino acid = 5-L-glutamyl amino acid + an N-terminal L-alpha-aminoacyl-[peptide] [RHEA:23904]
  an S-substituted glutathione + H2O = an S-substituted L-cysteinylglycine + L-glutamate [RHEA:59468]
Member: glutathione gamma-glutamate hydrolase (EC 3.4.19.13); gamma-glutamyltransferase (EC 2.3.2.2). Genes: NCGR_LOCUS44094 (A0A811QX75)
  glutathione + H2O = L-cysteinylglycine + L-glutamate [RHEA:28807]
  an S-substituted glutathione + H2O = an S-substituted L-cysteinylglycine + L-glutamate [RHEA:59468]
  an N-terminal (5-L-glutamyl)-[peptide] + an alpha-amino acid = 5-L-glutamyl amino acid + an N-terminal L-alpha-aminoacyl-[peptide] [RHEA:23904]
Member: glutathione gamma-glutamate hydrolase (EC 3.4.19.13); gamma-glutamyltransferase (EC 2.3.2.2). Genes: NCGR_LOCUS22333 (A0A811P383), NCGR_LOCUS26533 (A0A811P8Z8)
  an S-substituted glutathione + H2O = an S-substituted L-cysteinylglycine + L-glutamate [RHEA:59468]
  an N-terminal (5-L-glutamyl)-[peptide] + an alpha-amino acid = 5-L-glutamyl amino acid + an N-terminal L-alpha-aminoacyl-[peptide] [RHEA:23904]
  glutathione + H2O = L-cysteinylglycine + L-glutamate [RHEA:28807]
